A KEGG organism pathway
Organism: Akkermansia biwaensis (Prokaryotes > Bacteria > Verrucomicrobiota > Akkermansia)
Derived from the reference map by orthology, which does not show that the pathway is active here.

Reactions
- L-Tyrosine <=> 3-(4-Hydroxyphenyl)pyruvate. L-Tyrosine + 2-Oxoglutarate <=> 3-(4-Hydroxyphenyl)pyruvate + L-Glutamate (R00734, EC 2.6.1.1, 2.6.1.9). Catalysed by aspartate aminotransferase: aspC (Abiwalacus_01510); histidinol-phosphate aminotransferase: hisC2 (Abiwalacus_21340).

The pathway described above: Novobiocin biosynthesis - Akkermansia biwaensis
KEGG pathway abiw00401
Class: Metabolism > Biosynthesis of other secondary metabolites
